Pathway: Other types of O-glycan biosynthesis - Phaseolus vulgaris (common bean)
KEGG pathway pvu00514
Organism: Phaseolus vulgaris (common bean) (Eukaryotes > Plants > Eudicots > Pea family)
Derived from the reference map by orthology, which does not show that the pathway is active here.
Class: Metabolism > Glycan biosynthesis and metabolism

O-linked glycosylation is the attachment of monosaccharides to the hydroxyl groups of amino acids, mostly serine and threonine, and is found in eukaryotes, archaea and bacteria. O-glycans exhibit diverse types of modifications where the innermost monosaccharide is N-acetylgalactosamine (map00512), mannose in mammals (map00515), and others (this map) including N-acetylglucosamine, fucose, glucose, galactose, mannose in yeast and arabinose in plants.

[Reactions]
GDP-L-fucose + [Protein]-L-serine <=> GDP + G13052 (R09295, EC 2.4.1.221). Catalysed by peptide-O-fucosyltransferase: 137818514, 137822542.
UDP-N-acetyl-D-glucosamine + [Protein]-L-serine <=> UDP + G12573 (R09304, EC 2.4.1.255). Catalysed by protein O-GlcNAc transferase: 137814597, SEC (137816875), 137828939.

[Other genes on the map]
137824237: peptidyl serine alpha-galactosyltransferase-like isoform X1 [K20781; EC 2.4.1.-]
137837150: peptidyl serine alpha-galactosyltransferase-like [K20781; EC 2.4.1.-]
137813290: hydroxyproline O-arabinosyltransferase 1 [K20782; EC 2.4.2.58]
137825485: hydroxyproline O-arabinosyltransferase RDN2 [K20782; EC 2.4.2.58]
137826757: hydroxyproline O-arabinosyltransferase PLENTY [K20782; EC 2.4.2.58]
137831010: hydroxyproline O-arabinosyltransferase PLENTY-like [K20782; EC 2.4.2.58]
137816425: arabinosyltransferase RRA3-like [K20783; EC 2.4.2.-]
137833028: arabinosyltransferase RRA3-like [K20783; EC 2.4.2.-]
137808608: arabinosyltransferase XEG113-like [K20784; EC 2.4.2.-]
137811092: arabinosyltransferase XEG113-like [K20784; EC 2.4.2.-]
